Organism: Manihot esculenta
Source: PlantRegMap (part 1 of 2)
Method: promoter scan with the factor's binding motif, no further support

Genes with the motif in their promoter (3038):
Manes.01G001900, Manes.01G002300, Manes.01G003000, Manes.01G004200, Manes.01G004400, Manes.01G005000, Manes.01G005900, Manes.01G007100, Manes.01G007500, Manes.01G008200, Manes.01G008500, Manes.01G009200, Manes.01G010400, Manes.01G011600, Manes.01G012300, Manes.01G012800, Manes.01G013200, Manes.01G013300, Manes.01G014400, Manes.01G015200, Manes.01G015400, Manes.01G015700, Manes.01G017900, Manes.01G018000, Manes.01G018100,
Manes.01G018700, Manes.01G019300, Manes.01G020000, Manes.01G020800, Manes.01G022900, Manes.01G023300, Manes.01G024000, Manes.01G025000, Manes.01G025400, Manes.01G025600, Manes.01G027100, Manes.01G028100, Manes.01G028300, Manes.01G028900, Manes.01G029400, Manes.01G029700, Manes.01G030500, Manes.01G031200, Manes.01G031300, Manes.01G031500, Manes.01G031600, Manes.01G031900, Manes.01G032100, Manes.01G033400, Manes.01G033900,
Manes.01G034600, Manes.01G037200, Manes.01G037300, Manes.01G037600, Manes.01G041300, Manes.01G042400, Manes.01G042900, Manes.01G045800, Manes.01G045900, Manes.01G046600, Manes.01G048000, Manes.01G048200, Manes.01G048600, Manes.01G048800, Manes.01G051500, Manes.01G052300, Manes.01G052500, Manes.01G055100, Manes.01G055300, Manes.01G056800, Manes.01G058400, Manes.01G059300, Manes.01G065900, Manes.01G071100, Manes.01G071400,
Manes.01G071500, Manes.01G073400, Manes.01G075200, Manes.01G075300, Manes.01G075400, Manes.01G075500, Manes.01G075600, Manes.01G075900, Manes.01G077500, Manes.01G078400, Manes.01G080100, Manes.01G080300, Manes.01G080600, Manes.01G082800, Manes.01G084500, Manes.01G088200, Manes.01G088400, Manes.01G089600, Manes.01G090900, Manes.01G091900, Manes.01G092500, Manes.01G092900, Manes.01G093400, Manes.01G093500, Manes.01G093800,
Manes.01G094500, Manes.01G095100, Manes.01G097500, Manes.01G099100, Manes.01G099900, Manes.01G102000, Manes.01G103200, Manes.01G103800, Manes.01G104700, Manes.01G105700, Manes.01G105900, Manes.01G107000, Manes.01G109100, Manes.01G109200, Manes.01G109300, Manes.01G109500, Manes.01G110700, Manes.01G113200, Manes.01G114500, Manes.01G114800, Manes.01G116000, Manes.01G116100, Manes.01G116600, Manes.01G118600, Manes.01G121300,
Manes.01G121700, Manes.01G122300, Manes.01G122400, Manes.01G122600, Manes.01G123000, Manes.01G124000, Manes.01G124100, Manes.01G124200, Manes.01G127200, Manes.01G127500, Manes.01G128400, Manes.01G129000, Manes.01G131800, Manes.01G132500, Manes.01G133200, Manes.01G134400, Manes.01G135200, Manes.01G135300, Manes.01G135400, Manes.01G136900, Manes.01G138600, Manes.01G139300, Manes.01G142400, Manes.01G143100, Manes.01G144900,
Manes.01G145600, Manes.01G146000, Manes.01G146400, Manes.01G146700, Manes.01G146900, Manes.01G148000, Manes.01G148100, Manes.01G148500, Manes.01G148900, Manes.01G150300, Manes.01G150900, Manes.01G152100, Manes.01G152900, Manes.01G153000, Manes.01G153800, Manes.01G157300, Manes.01G157900, Manes.01G158500, Manes.01G160700, Manes.01G161500, Manes.01G162100, Manes.01G164200, Manes.01G165800, Manes.01G167200, Manes.01G167300,
Manes.01G167900, Manes.01G169900, Manes.01G170800, Manes.01G171800, Manes.01G172800, Manes.01G173100, Manes.01G176300, Manes.01G177100, Manes.01G177300, Manes.01G177900, Manes.01G178100, Manes.01G178200, Manes.01G181200, Manes.01G181300, Manes.01G182700, Manes.01G182800, Manes.01G184400, Manes.01G184500, Manes.01G185900, Manes.01G187600, Manes.01G187700, Manes.01G188700, Manes.01G189000, Manes.01G189400, Manes.01G192600,
Manes.01G193400, Manes.01G196700, Manes.01G196900, Manes.01G197200, Manes.01G198300, Manes.01G199900, Manes.01G202300, Manes.01G203000, Manes.01G203300, Manes.01G203400, Manes.01G205200, Manes.01G207200, Manes.01G208600, Manes.01G208900, Manes.01G210100, Manes.01G210400, Manes.01G210600, Manes.01G212100, Manes.01G213400, Manes.01G216100, Manes.01G216900, Manes.01G217100, Manes.01G217500, Manes.01G217800, Manes.01G218400,
Manes.01G219800, Manes.01G219900, Manes.01G221400, Manes.01G222600, Manes.01G223500, Manes.01G224100, Manes.01G227000, Manes.01G227300, Manes.01G227500, Manes.01G228300, Manes.01G229300, Manes.01G230100, Manes.01G230500, Manes.01G231200, Manes.01G231600, Manes.01G231800, Manes.01G231900, Manes.01G234200, Manes.01G234900, Manes.01G235700, Manes.01G236200, Manes.01G239500, Manes.01G239800, Manes.01G239900, Manes.01G240200,
Manes.01G240700, Manes.01G240900, Manes.01G241400, Manes.01G241700, Manes.01G243600, Manes.01G244200, Manes.01G244700, Manes.01G246500, Manes.01G247800, Manes.01G248500, Manes.01G248600, Manes.01G249200, Manes.01G249400, Manes.01G249500, Manes.01G250900, Manes.01G251600, Manes.01G253000, Manes.01G253400, Manes.01G254500, Manes.01G255200, Manes.01G256300, Manes.01G258100, Manes.01G258400, Manes.01G259600, Manes.01G261900,
Manes.01G262700, Manes.01G263400, Manes.01G264900, Manes.01G265800, Manes.01G266200, Manes.01G267300, Manes.01G267900, Manes.01G268100, Manes.01G269100, Manes.01G269700, Manes.01G270800, Manes.01G272300, Manes.01G273500, Manes.01G273800, Manes.01G274100, Manes.02G001100, Manes.02G001900, Manes.02G003000, Manes.02G004000, Manes.02G007200, Manes.02G007300, Manes.02G007400, Manes.02G009800, Manes.02G010500, Manes.02G011000,
Manes.02G011200, Manes.02G012200, Manes.02G013800, Manes.02G015200, Manes.02G019600, Manes.02G022500, Manes.02G024800, Manes.02G024900, Manes.02G026900, Manes.02G031700, Manes.02G032100, Manes.02G033700, Manes.02G034500, Manes.02G036100, Manes.02G036200, Manes.02G036400, Manes.02G037000, Manes.02G037200, Manes.02G038100, Manes.02G040700, Manes.02G041200, Manes.02G041700, Manes.02G045100, Manes.02G046400, Manes.02G048200,
Manes.02G049600, Manes.02G050100, Manes.02G052200, Manes.02G052500, Manes.02G052600, Manes.02G053700, Manes.02G056300, Manes.02G057400, Manes.02G057700, Manes.02G057800, Manes.02G058100, Manes.02G058600, Manes.02G059700, Manes.02G059800, Manes.02G059900, Manes.02G060200, Manes.02G060600, Manes.02G062400, Manes.02G063200, Manes.02G064000, Manes.02G065800, Manes.02G066700, Manes.02G067100, Manes.02G067300, Manes.02G069000,
Manes.02G069200, Manes.02G070200, Manes.02G071100, Manes.02G071400, Manes.02G071700, Manes.02G073900, Manes.02G074300, Manes.02G075000, Manes.02G076600, Manes.02G077500, Manes.02G079800, Manes.02G081200, Manes.02G081400, Manes.02G081600, Manes.02G084000, Manes.02G084700, Manes.02G086000, Manes.02G088700, Manes.02G090900, Manes.02G091000, Manes.02G091100, Manes.02G091300, Manes.02G092300, Manes.02G092400, Manes.02G092800,
Manes.02G093000, Manes.02G093400, Manes.02G094300, Manes.02G094400, Manes.02G094500, Manes.02G094600, Manes.02G094700, Manes.02G095200, Manes.02G100600, Manes.02G103300, Manes.02G106200, Manes.02G106300, Manes.02G106400, Manes.02G107400, Manes.02G107800, Manes.02G108900, Manes.02G109000, Manes.02G109500, Manes.02G111300, Manes.02G113000, Manes.02G114900, Manes.02G115300, Manes.02G116100, Manes.02G116200, Manes.02G117600,
Manes.02G118300, Manes.02G119800, Manes.02G120300, Manes.02G120400, Manes.02G120700, Manes.02G121100, Manes.02G121500, Manes.02G122000, Manes.02G122400, Manes.02G123200, Manes.02G125300, Manes.02G125700, Manes.02G125900, Manes.02G126000, Manes.02G127100, Manes.02G127300, Manes.02G128100, Manes.02G130400, Manes.02G134900, Manes.02G135600, Manes.02G136900, Manes.02G137000, Manes.02G138500, Manes.02G138800, Manes.02G141000,
Manes.02G141500, Manes.02G144000, Manes.02G144100, Manes.02G144900, Manes.02G146200, Manes.02G146400, Manes.02G147700, Manes.02G153300, Manes.02G154600, Manes.02G155300, Manes.02G155900, Manes.02G157600, Manes.02G159500, Manes.02G161600, Manes.02G161800, Manes.02G163900, Manes.02G164000, Manes.02G164500, Manes.02G164800, Manes.02G166400, Manes.02G168200, Manes.02G168600, Manes.02G169000, Manes.02G169300, Manes.02G169500,
Manes.02G169700, Manes.02G170200, Manes.02G171500, Manes.02G171900, Manes.02G172400, Manes.02G173600, Manes.02G174400, Manes.02G175000, Manes.02G178300, Manes.02G178600, Manes.02G179800, Manes.02G180700, Manes.02G180900, Manes.02G186800, Manes.02G187600, Manes.02G188300, Manes.02G188600, Manes.02G189100, Manes.02G189800, Manes.02G191000, Manes.02G193600, Manes.02G193700, Manes.02G194400, Manes.02G194700, Manes.02G195800,
Manes.02G199800, Manes.02G200400, Manes.02G201300, Manes.02G202800, Manes.02G203200, Manes.02G204000, Manes.02G205100, Manes.02G207000, Manes.02G207300, Manes.02G207800, Manes.02G209000, Manes.02G209900, Manes.02G211300, Manes.02G212400, Manes.02G213000, Manes.02G213500, Manes.02G214000, Manes.02G214300, Manes.02G216200, Manes.02G216700, Manes.02G217500, Manes.02G219400, Manes.02G222900, Manes.02G223200, Manes.02G226100,
Manes.02G226500, Manes.02G226700, Manes.03G000400, Manes.03G000900, Manes.03G001800, Manes.03G002100, Manes.03G003200, Manes.03G004000, Manes.03G005600, Manes.03G011400, Manes.03G012700, Manes.03G015700, Manes.03G016000, Manes.03G016400, Manes.03G017900, Manes.03G018100, Manes.03G018400, Manes.03G018500, Manes.03G018800, Manes.03G019500, Manes.03G019600, Manes.03G020000, Manes.03G020800, Manes.03G022600, Manes.03G025100,
Manes.03G026500, Manes.03G026600, Manes.03G027000, Manes.03G030200, Manes.03G030400, Manes.03G030600, Manes.03G031500, Manes.03G032000, Manes.03G032800, Manes.03G032900, Manes.03G033800, Manes.03G034000, Manes.03G035900, Manes.03G036000, Manes.03G037400, Manes.03G037800, Manes.03G038000, Manes.03G039700, Manes.03G039800, Manes.03G040200, Manes.03G040900, Manes.03G042500, Manes.03G042700, Manes.03G043200, Manes.03G043600,
Manes.03G044500, Manes.03G049200, Manes.03G049400, Manes.03G051800, Manes.03G052100, Manes.03G053800, Manes.03G055000, Manes.03G055300, Manes.03G055900, Manes.03G057500, Manes.03G058500, Manes.03G059000, Manes.03G059100, Manes.03G059600, Manes.03G061000, Manes.03G061800, Manes.03G062000, Manes.03G062600, Manes.03G063700, Manes.03G064300, Manes.03G064500, Manes.03G065300, Manes.03G065400, Manes.03G067800, Manes.03G070100,
Manes.03G071200, Manes.03G071400, Manes.03G071900, Manes.03G073100, Manes.03G073600, Manes.03G080500, Manes.03G080600, Manes.03G081000, Manes.03G082100, Manes.03G083900, Manes.03G085000, Manes.03G085400, Manes.03G085700, Manes.03G086300, Manes.03G087800, Manes.03G091200, Manes.03G096800, Manes.03G097400, Manes.03G097900, Manes.03G098400, Manes.03G098900, Manes.03G099000, Manes.03G102600, Manes.03G105100, Manes.03G106400,
Manes.03G107400, Manes.03G107900, Manes.03G108300, Manes.03G109800, Manes.03G110000, Manes.03G110700, Manes.03G110900, Manes.03G111700, Manes.03G112300, Manes.03G113100, Manes.03G116000, Manes.03G116100, Manes.03G116600, Manes.03G116700, Manes.03G117000, Manes.03G117400, Manes.03G117600, Manes.03G117800, Manes.03G120400, Manes.03G121500, Manes.03G123800, Manes.03G124200, Manes.03G127100, Manes.03G127200, Manes.03G128800,
Manes.03G130300, Manes.03G130900, Manes.03G131000, Manes.03G131800, Manes.03G132600, Manes.03G132800, Manes.03G132900, Manes.03G133800, Manes.03G134100, Manes.03G134200, Manes.03G134300, Manes.03G135500, Manes.03G136800, Manes.03G139100, Manes.03G139600, Manes.03G140500, Manes.03G141200, Manes.03G142600, Manes.03G142900, Manes.03G143500, Manes.03G143900, Manes.03G144600, Manes.03G145600, Manes.03G145900, Manes.03G146000,
Manes.03G146700, Manes.03G147600, Manes.03G148100, Manes.03G148800, Manes.03G149300, Manes.03G149900, Manes.03G151200, Manes.03G151800, Manes.03G152000, Manes.03G152300, Manes.03G152400, Manes.03G152900, Manes.03G154000, Manes.03G155300, Manes.03G156800, Manes.03G157100, Manes.03G157700, Manes.03G158600, Manes.03G159000, Manes.03G159600, Manes.03G160200, Manes.03G161800, Manes.03G161900, Manes.03G163100, Manes.03G164500,
Manes.03G167700, Manes.03G171000, Manes.03G172500, Manes.03G172700, Manes.03G173500, Manes.03G175100, Manes.03G176000, Manes.03G178000, Manes.03G178800, Manes.03G180000, Manes.03G180300, Manes.03G180400, Manes.03G180800, Manes.03G185400, Manes.03G186100, Manes.03G187000, Manes.03G187200, Manes.03G187500, Manes.03G187900, Manes.03G189500, Manes.03G190800, Manes.03G191700, Manes.03G194900, Manes.03G195200, Manes.03G196200,
Manes.03G197100, Manes.03G197400, Manes.03G202700, Manes.03G203400, Manes.03G205200, Manes.03G206200, Manes.03G206400, Manes.03G207300, Manes.03G208600, Manes.03G209100, Manes.03G211200, Manes.03G212600, Manes.04G001700, Manes.04G001800, Manes.04G008700, Manes.04G009100, Manes.04G010100, Manes.04G010600, Manes.04G012100, Manes.04G013400, Manes.04G014500, Manes.04G014600, Manes.04G014700, Manes.04G016000, Manes.04G019000,
Manes.04G020000, Manes.04G020900, Manes.04G023300, Manes.04G023400, Manes.04G023500, Manes.04G024000, Manes.04G025000, Manes.04G025400, Manes.04G026500, Manes.04G027800, Manes.04G028700, Manes.04G029600, Manes.04G029800, Manes.04G030700, Manes.04G034000, Manes.04G034300, Manes.04G034700, Manes.04G035800, Manes.04G036400, Manes.04G036500, Manes.04G036600, Manes.04G037200, Manes.04G039700, Manes.04G039900, Manes.04G040600,
Manes.04G041700, Manes.04G041800, Manes.04G043600, Manes.04G043800, Manes.04G044100, Manes.04G047600, Manes.04G049800, Manes.04G050000, Manes.04G052500, Manes.04G055500, Manes.04G055700, Manes.04G055800, Manes.04G056600, Manes.04G056700, Manes.04G059200, Manes.04G060300, Manes.04G060900, Manes.04G062900, Manes.04G065000, Manes.04G065200, Manes.04G066200, Manes.04G068100, Manes.04G068700, Manes.04G071000, Manes.04G072100,
Manes.04G072400, Manes.04G072600, Manes.04G074400, Manes.04G074800, Manes.04G075200, Manes.04G076900, Manes.04G077200, Manes.04G077300, Manes.04G078500, Manes.04G078700, Manes.04G080600, Manes.04G083400, Manes.04G085000, Manes.04G085700, Manes.04G086200, Manes.04G086600, Manes.04G087400, Manes.04G094200, Manes.04G094400, Manes.04G094600, Manes.04G098100, Manes.04G099300, Manes.04G099400, Manes.04G102100, Manes.04G102300,
Manes.04G103900, Manes.04G104800, Manes.04G105900, Manes.04G106300, Manes.04G106400, Manes.04G109500, Manes.04G109800, Manes.04G109900, Manes.04G110600, Manes.04G112200, Manes.04G113400, Manes.04G113700, Manes.04G114500, Manes.04G114900, Manes.04G116400, Manes.04G116700, Manes.04G116800, Manes.04G117800, Manes.04G124800, Manes.04G126200, Manes.04G126700, Manes.04G127700, Manes.04G129000, Manes.04G129200, Manes.04G129800,
Manes.04G130300, Manes.04G133200, Manes.04G135200, Manes.04G136400, Manes.04G137600, Manes.04G137800, Manes.04G140700, Manes.04G141800, Manes.04G142000, Manes.04G142500, Manes.04G142600, Manes.04G143100, Manes.04G144100, Manes.04G144200, Manes.04G146600, Manes.04G148100, Manes.04G154600, Manes.04G155100, Manes.04G155800, Manes.04G157100, Manes.04G157800, Manes.04G157900, Manes.04G158500, Manes.04G159400, Manes.04G160100,
Manes.04G160700, Manes.04G162700, Manes.04G164100, Manes.04G165700, Manes.04G166000, Manes.05G000500, Manes.05G003300, Manes.05G004600, Manes.05G005100, Manes.05G006600, Manes.05G007700, Manes.05G009500, Manes.05G010400, Manes.05G011200, Manes.05G011300, Manes.05G011400, Manes.05G012600, Manes.05G013900, Manes.05G014000, Manes.05G014300, Manes.05G015700, Manes.05G016600, Manes.05G016900, Manes.05G017000, Manes.05G017500,
Manes.05G019300, Manes.05G020500, Manes.05G021000, Manes.05G023800, Manes.05G025100, Manes.05G025800, Manes.05G026300, Manes.05G026500, Manes.05G027000, Manes.05G029000, Manes.05G030100, Manes.05G030200, Manes.05G031000, Manes.05G031200, Manes.05G031800, Manes.05G033700, Manes.05G034900, Manes.05G037300, Manes.05G037400, Manes.05G038300, Manes.05G038500, Manes.05G038800, Manes.05G041700, Manes.05G042000, Manes.05G042900,
Manes.05G044500, Manes.05G044700, Manes.05G045300, Manes.05G045700, Manes.05G046100, Manes.05G047600, Manes.05G048100, Manes.05G049400, Manes.05G050100, Manes.05G050300, Manes.05G051100, Manes.05G051300, Manes.05G052200, Manes.05G052500, Manes.05G052800, Manes.05G053000, Manes.05G053900, Manes.05G054000, Manes.05G054900, Manes.05G055100, Manes.05G056800, Manes.05G057500, Manes.05G059100, Manes.05G060100, Manes.05G061300,
Manes.05G061600, Manes.05G061800, Manes.05G062400, Manes.05G065100, Manes.05G066400, Manes.05G066600, Manes.05G067500, Manes.05G067800, Manes.05G067900, Manes.05G068400, Manes.05G070300, Manes.05G070400, Manes.05G070900, Manes.05G072200, Manes.05G073000, Manes.05G075600, Manes.05G076400, Manes.05G076700, Manes.05G077200, Manes.05G077300, Manes.05G077500, Manes.05G080400, Manes.05G081200, Manes.05G082200, Manes.05G082400,
Manes.05G087100, Manes.05G087700, Manes.05G088000, Manes.05G088700, Manes.05G089200, Manes.05G090300, Manes.05G091600, Manes.05G091700, Manes.05G093200, Manes.05G095300, Manes.05G096200, Manes.05G096600, Manes.05G099100, Manes.05G099200, Manes.05G099400, Manes.05G100100, Manes.05G101200, Manes.05G103400, Manes.05G103500, Manes.05G105600, Manes.05G110900, Manes.05G113300, Manes.05G113400, Manes.05G113700, Manes.05G114100,
Manes.05G114200, Manes.05G116400, Manes.05G116500, Manes.05G117100, Manes.05G118200, Manes.05G118500, Manes.05G120100, Manes.05G124600, Manes.05G125800, Manes.05G125900, Manes.05G126700, Manes.05G127200, Manes.05G127900, Manes.05G128100, Manes.05G128400, Manes.05G129800, Manes.05G130300, Manes.05G130400, Manes.05G132700, Manes.05G134900, Manes.05G136200, Manes.05G140400, Manes.05G141900, Manes.05G142100, Manes.05G142800,
Manes.05G142900, Manes.05G143100, Manes.05G143500, Manes.05G143700, Manes.05G147300, Manes.05G148100, Manes.05G148500, Manes.05G150800, Manes.05G151500, Manes.05G151900, Manes.05G152300, Manes.05G152500, Manes.05G153100, Manes.05G154300, Manes.05G155700, Manes.05G159400, Manes.05G163100, Manes.05G164800, Manes.05G165400, Manes.05G165900, Manes.05G166200, Manes.05G166300, Manes.05G166600, Manes.05G169600, Manes.05G169900,
Manes.05G171700, Manes.05G175800, Manes.05G177200, Manes.05G177400, Manes.05G177900, Manes.05G178200, Manes.05G178300, Manes.05G179600, Manes.05G179700, Manes.05G179800, Manes.05G181000, Manes.05G182400, Manes.05G182600, Manes.05G183200, Manes.05G183800, Manes.05G185600, Manes.05G185900, Manes.05G186600, Manes.05G190000, Manes.05G190300, Manes.05G191800, Manes.05G196200, Manes.05G197400, Manes.05G198400, Manes.05G202300,
Manes.05G203500, Manes.05G203700, Manes.05G203800, Manes.05G204400, Manes.05G205600, Manes.05G206200, Manes.05G207200, Manes.06G000900, Manes.06G001500, Manes.06G003800, Manes.06G005000, Manes.06G006400, Manes.06G007200, Manes.06G007600, Manes.06G012000, Manes.06G012700, Manes.06G015000, Manes.06G016900, Manes.06G017600, Manes.06G019000, Manes.06G019600, Manes.06G020200, Manes.06G020900, Manes.06G021900, Manes.06G025600,
Manes.06G026600, Manes.06G027200, Manes.06G027500, Manes.06G032100, Manes.06G033200, Manes.06G035100, Manes.06G039700, Manes.06G039800, Manes.06G041600, Manes.06G045100, Manes.06G045900, Manes.06G046100, Manes.06G048200, Manes.06G048600, Manes.06G048700, Manes.06G049500, Manes.06G051100, Manes.06G053300, Manes.06G054100, Manes.06G054600, Manes.06G055500, Manes.06G057300, Manes.06G059100, Manes.06G060400, Manes.06G062100,
Manes.06G063200, Manes.06G064600, Manes.06G067600, Manes.06G067900, Manes.06G068000, Manes.06G068600, Manes.06G068700, Manes.06G069000, Manes.06G070600, Manes.06G071100, Manes.06G071200, Manes.06G071700, Manes.06G071800, Manes.06G072300, Manes.06G072800, Manes.06G073400, Manes.06G074000, Manes.06G075400, Manes.06G076800, Manes.06G080200, Manes.06G081100, Manes.06G083300, Manes.06G084200, Manes.06G085500, Manes.06G088400,
Manes.06G089600, Manes.06G090200, Manes.06G090300, Manes.06G091900, Manes.06G093500, Manes.06G093700, Manes.06G095700, Manes.06G097100, Manes.06G097300, Manes.06G097800, Manes.06G099300, Manes.06G100700, Manes.06G102200, Manes.06G104100, Manes.06G105700, Manes.06G105800, Manes.06G106000, Manes.06G108600, Manes.06G109700, Manes.06G110800, Manes.06G110900, Manes.06G112100, Manes.06G115500, Manes.06G116700, Manes.06G117600,
Manes.06G117900, Manes.06G119200, Manes.06G119400, Manes.06G120900, Manes.06G122000, Manes.06G122600, Manes.06G122900, Manes.06G123000, Manes.06G123300, Manes.06G125700, Manes.06G128000, Manes.06G129000, Manes.06G129400, Manes.06G130700, Manes.06G131000, Manes.06G135000, Manes.06G135600, Manes.06G137400, Manes.06G138100, Manes.06G138300, Manes.06G139300, Manes.06G139400, Manes.06G141400, Manes.06G142100, Manes.06G142700,
Manes.06G143200, Manes.06G144900, Manes.06G145600, Manes.06G147100, Manes.06G147500, Manes.06G148400, Manes.06G148600, Manes.06G148700, Manes.06G151300, Manes.06G152200, Manes.06G152300, Manes.06G152800, Manes.06G153300, Manes.06G154000, Manes.06G155500, Manes.06G155900, Manes.06G156200, Manes.06G156300, Manes.06G157100, Manes.06G159400, Manes.06G160600, Manes.06G161300, Manes.06G162000, Manes.06G162800, Manes.06G162900,
Manes.06G163500, Manes.06G163600, Manes.06G164100, Manes.06G164400, Manes.06G164600, Manes.06G166100, Manes.06G166600, Manes.06G167600, Manes.06G167800, Manes.06G169100, Manes.06G169500, Manes.06G171100, Manes.06G171200, Manes.06G172400, Manes.06G172500, Manes.06G174200, Manes.06G174800, Manes.06G175600, Manes.06G175700, Manes.06G178100, Manes.07G000300, Manes.07G000800, Manes.07G005400, Manes.07G005800, Manes.07G006200,
Manes.07G007100, Manes.07G007500, Manes.07G008000, Manes.07G009200, Manes.07G010400, Manes.07G010800, Manes.07G011800, Manes.07G013100, Manes.07G013300, Manes.07G013500, Manes.07G013900, Manes.07G014000, Manes.07G014100, Manes.07G014500, Manes.07G015300, Manes.07G016400, Manes.07G018600, Manes.07G018900, Manes.07G020700, Manes.07G021400, Manes.07G024100, Manes.07G025900, Manes.07G026700, Manes.07G027700, Manes.07G030200,
Manes.07G031200, Manes.07G033800, Manes.07G034000, Manes.07G034900, Manes.07G035000, Manes.07G035700, Manes.07G038300, Manes.07G039000, Manes.07G039100, Manes.07G042000, Manes.07G042300, Manes.07G043400, Manes.07G045100, Manes.07G046500, Manes.07G046600, Manes.07G046900, Manes.07G047200, Manes.07G047600, Manes.07G049200, Manes.07G051500, Manes.07G053300, Manes.07G055200, Manes.07G056100, Manes.07G056400, Manes.07G058300,
Manes.07G065100, Manes.07G066200, Manes.07G066300, Manes.07G069100, Manes.07G071200, Manes.07G072000, Manes.07G074500, Manes.07G074600, Manes.07G075300, Manes.07G076000, Manes.07G076800, Manes.07G078200, Manes.07G078700, Manes.07G079300, Manes.07G080500, Manes.07G080900, Manes.07G082700, Manes.07G085500, Manes.07G087800, Manes.07G088000, Manes.07G089100, Manes.07G089300, Manes.07G090300, Manes.07G090900, Manes.07G093400,
Manes.07G093900, Manes.07G094400, Manes.07G095100, Manes.07G097000, Manes.07G098800, Manes.07G099600, Manes.07G099700, Manes.07G100500, Manes.07G101300, Manes.07G101400, Manes.07G102200, Manes.07G104400, Manes.07G106700, Manes.07G110600, Manes.07G111200, Manes.07G111500, Manes.07G113500, Manes.07G114800, Manes.07G114900, Manes.07G121600, Manes.07G122300, Manes.07G123000, Manes.07G123100, Manes.07G124400, Manes.07G125500,
Manes.07G125700, Manes.07G127900, Manes.07G129600, Manes.07G129900, Manes.07G130500, Manes.07G130700, Manes.07G132400, Manes.07G132900, Manes.07G133500, Manes.07G134800, Manes.07G135200, Manes.07G135700, Manes.07G135900, Manes.07G136700, Manes.07G138700, Manes.07G140800, Manes.07G141400, Manes.07G143300, Manes.07G143500, Manes.08G000500, Manes.08G001000, Manes.08G001400, Manes.08G004300, Manes.08G004800, Manes.08G005100,
Manes.08G005700, Manes.08G007900, Manes.08G009200, Manes.08G009800, Manes.08G010000, Manes.08G013100, Manes.08G013300, Manes.08G015400, Manes.08G016000, Manes.08G018900, Manes.08G019800, Manes.08G020000, Manes.08G021000, Manes.08G022500, Manes.08G023100, Manes.08G023800, Manes.08G023900, Manes.08G024400, Manes.08G026600, Manes.08G027500, Manes.08G030000, Manes.08G031500, Manes.08G032700, Manes.08G033000, Manes.08G033200,
Manes.08G035600, Manes.08G036300, Manes.08G041500, Manes.08G043600, Manes.08G044300, Manes.08G046200, Manes.08G047400, Manes.08G049100, Manes.08G049900, Manes.08G051400, Manes.08G051600, Manes.08G051700, Manes.08G051900, Manes.08G053300, Manes.08G054500, Manes.08G055900, Manes.08G056000, Manes.08G058600, Manes.08G058900, Manes.08G059000, Manes.08G059100, Manes.08G059200, Manes.08G059500, Manes.08G059700, Manes.08G059900,
Manes.08G060400, Manes.08G062200, Manes.08G065500, Manes.08G065800, Manes.08G067700, Manes.08G071800, Manes.08G072300, Manes.08G072700, Manes.08G073400, Manes.08G074500, Manes.08G075900, Manes.08G076100, Manes.08G077400, Manes.08G078400, Manes.08G080400, Manes.08G081100, Manes.08G081700, Manes.08G082000, Manes.08G082600, Manes.08G083400, Manes.08G083500, Manes.08G086800, Manes.08G088900, Manes.08G089500, Manes.08G089900,
Manes.08G092700, Manes.08G093000, Manes.08G096000, Manes.08G097100, Manes.08G097500, Manes.08G098500, Manes.08G098600, Manes.08G098900, Manes.08G099800, Manes.08G100000, Manes.08G101300, Manes.08G104700, Manes.08G105400, Manes.08G105600, Manes.08G105800, Manes.08G107600, Manes.08G108400, Manes.08G108800, Manes.08G109000, Manes.08G109300, Manes.08G109400, Manes.08G110700, Manes.08G111300, Manes.08G111400, Manes.08G111700,
Manes.08G112000, Manes.08G112500, Manes.08G114500, Manes.08G116600, Manes.08G117600, Manes.08G117700, Manes.08G118500, Manes.08G119200, Manes.08G120500, Manes.08G123000, Manes.08G123700, Manes.08G123900, Manes.08G124800, Manes.08G125800, Manes.08G127400, Manes.08G127600, Manes.08G128700, Manes.08G129500, Manes.08G132100, Manes.08G132200, Manes.08G134000, Manes.08G134500, Manes.08G136100, Manes.08G138200, Manes.08G138700,
Manes.08G141800, Manes.08G143900, Manes.08G144600, Manes.08G144800, Manes.08G144900, Manes.08G145100, Manes.08G145500, Manes.08G145600, Manes.08G146300, Manes.08G148900, Manes.08G149000, Manes.08G150500, Manes.08G150600, Manes.08G151000, Manes.08G153800, Manes.08G154000, Manes.08G154800, Manes.08G155600, Manes.08G155800, Manes.08G158000, Manes.08G158300, Manes.08G159600, Manes.08G160600, Manes.08G161600, Manes.08G162000,
Manes.08G163100, Manes.08G163900, Manes.08G165600, Manes.08G165800, Manes.08G166500, Manes.08G166900, Manes.08G167100, Manes.08G167200, Manes.08G167300, Manes.08G167700, Manes.08G168100, Manes.08G169700, Manes.08G170400, Manes.08G173500, Manes.09G000700, Manes.09G002000, Manes.09G002200, Manes.09G003700, Manes.09G004700, Manes.09G007700, Manes.09G008300, Manes.09G011100, Manes.09G017800, Manes.09G018000, Manes.09G018200

Regulon: Manes.03G011000 targets
